Isopentenyl diphosphate biosynthesis via mevalonate pathway in Lentilactobacillus kefiri

Class: Isoprenoid biosynthesis. Proteins placed by automatic annotation (unreviewed entries).

Other members. Genes: mvaK1 (LKE01_01460, A0A511DR62), mvaK2 (LKE01_01440, A0A511DU59)
